MapMan bin: RNA processing > pre-mRNA splicing > U2-type-intron-specific major spliceosome > U2 small nuclear ribonucleoprotein particle (snRNP) > pre-mRNA splicing factor (SPF30)
Species: Petunia axillaris
Database: MapMan bin assignment (PLAZA 5.0)
Identifier: 16.2.1.2.6
Parent bin: RNA processing > pre-mRNA splicing > U2-type-intron-specific major spliceosome > U2 small nuclear ribonucleoprotein particle (snRNP)

Genes assigned to this bin (1):
- Peaxi162Scf00011g01920
